Lipopolysaccharide Biosynthesis / Recycling in Burkholderia mallei ATCC 23344
Subsystem of EMBL GEMs Burkholderia mallei ATCC 23344, a genome-scale metabolic model of Burkholderia mallei ATCC 23344. It holds 38 reactions and 34 genes.
The model file names no subsystems; reactions are grouped by the subsystem or pathway that their identifiers have in BiGG, VMH, KEGG or MetaCyc, so a group may be only a fragment of its pathway.

- D-Arabinose 5-phosphate + H2O + Phosphoenolpyruvate → 3-Deoxy-D-manno-octulosonate 8-phosphate + Phosphate in the cytosol. 3-deoxy -D-manno-octulosonic -acid 8-phosphate synthase (EC 2.5.1.55), encoded by YP_103310.1.
- H2O + 3-Deoxy-D-manno-octulosonate 8-phosphate → 3-Deoxy-D-manno-2-octulosonate + Phosphate in the cytosol. 3-deoxy-manno-octulosonate-8-phosphatase (EC 3.1.3.45), encoded by YP_104590.1.
- CTP + 3-Deoxy-D-manno-2-octulosonate → CMP-3-deoxy-D-manno-octulosonate + Diphosphate in the cytosol. 3-deoxy-manno-octulosonate cytidylyltransferase (EC 2.7.7.38), encoded by YP_103838.1.
- CMP-3-deoxy-D-manno-octulosonate + 2,3,2'3'-Tetrakis(beta-hydroxymyristoyl)-D-glucosaminyl-1,6-beta-D-glucosamine 1,4'-bisphosphate → CMP + H+ + KDO-lipid IV(A) in the cytosol. 3-deoxy-D-manno-octulosonic acid transferase (EC 2.4.99.12), encoded by YP_103754.1.
- CMP-3-deoxy-D-manno-octulosonate + KDO-lipid IV(A) → CMP + H+ + KDO(2)-lipid IV(A) in the cytosol. 3-deoxy-D-manno-octulosonic acid transferase (EC 2.4.99.13), encoded by YP_103754.1.
- Dodecanoyl-ACP (n-C12:0ACP) + KDO(2)-lipid IV(A) → Acyl carrier protein + KDO(2)-lipid IV(A) with laurate in the cytosol. Endotoxin Synthesis (lauroyl transferase) (EC 2.3.1.241), encoded by YP_104735.1.
- (R)-3-Hydroxytetradecanoyl-[acyl-carrier protein] + UDP-N-acetyl-D-glucosamine ⇌ Acyl carrier protein + UDP-3-O-(3-hydroxytetradecanoyl)-N-acetylglucosamine in the cytosol. UDP-N-acetylglucosamine acyltransferase (EC 2.3.1.129), encoded by YP_103183.1 or (YP_102329.1 and YP_103183.1).
- H2O + UDP-3-O-(3-hydroxytetradecanoyl)-N-acetylglucosamine → Acetate + UDP-3-O-(3-hydroxytetradecanoyl)-D-glucosamine in the cytosol. UDP-3-O-acetylglucosamine deacetylase (EC 3.5.1.108), encoded by YP_104086.1.
- (R)-3-Hydroxytetradecanoyl-[acyl-carrier protein] + UDP-3-O-(3-hydroxytetradecanoyl)-D-glucosamine → Acyl carrier protein + H+ + UDP-2,3-bis(3-hydroxytetradecanoyl)glucosamine in the cytosol. UDP-3-O-(3-hydroxymyristoyl)glucosamine acyltransferase (EC 2.3.1.191), encoded by YP_103185.1.
- 2,3-Bis(3-hydroxytetradecanoyl)-beta-D-glucosaminyl 1-phosphate + UDP-2,3-bis(3-hydroxytetradecanoyl)glucosamine → H+ + Lipid A Disaccharide + UDP in the cytosol. Lipid A disaccaride synthase (EC 2.4.1.182), encoded by YP_103182.1.
- ATP + Lipid A Disaccharide → ADP + H+ + 2,3,2'3'-Tetrakis(beta-hydroxymyristoyl)-D-glucosaminyl-1,6-beta-D-glucosamine 1,4'-bisphosphate in the cytosol. Tetraacyldisaccharide 4'kinase (EC 2.7.1.130), encoded by YP_103836.1.
- H2O + UDP-2,3-bis(3-hydroxytetradecanoyl)glucosamine → 2 H+ + 2,3-Bis(3-hydroxytetradecanoyl)-beta-D-glucosaminyl 1-phosphate + UMP in the cytosol. UDP-sugar hydrolase (EC 3.6.1.54), encoded by YP_103286.1 or YP_103455.1.
- KDO(2)-lipid IV(A) with laurate + Myristoyl-ACP (n-C14:0ACP) → Acyl carrier protein + KDO(2)-lipid (A) in the cytosol. Endotoxin Synthesis (myristoyl transferase) (EC 2.3.1.243), no gene assigned.
- ADP-L-glycero-D-manno-heptose + KDO(2)-lipid (A) → ADP + H+ + Heptosyl-kdo2-lipidA in the cytosol. Heptosyltransferase I (LPS core synthesis) (EC 2.4), encoded by YP_103680.1 or YP_103756.1.
- ADP-L-glycero-D-manno-heptose + Heptosyl-kdo2-lipidA → ADP + H+ + Heptosyl-heptosyl-kdo2-lipidA in the cytosol. Heptosyltransferase II (LPS core synthesis) (EC 2), encoded by YP_102116.1 or YP_106506.1.
- Heptosyl-heptosyl-kdo2-lipidA + UDPglucose → H+ + UDP + Glucosyl-heptosyl-heptosyl-kdo2-lipidA in the cytosol. Glucosyltransferase (LPS core synthesis) (glucosyl-(1->4Hep1)-heptosyl-(1->3)-heptosyl-(1->5)-kdo2-lipidA), encoded by YP_103500.1.
- ADP-L-glycero-D-manno-heptose + Glucosyl-heptosyl-heptosyl-kdo2-lipidA → ADP + H+ + Heptosyl-glucosyl-heptosyl-heptosyl-kdo2-lipidA in the cytosol. Heptosyltransferase (LPS core synthesis) (heptosyl-(1->3Hep2)-glucosyl-(1->4Hep1)-heptosyl-(1->3)-heptosyl-(1->5)-kdo2-lipidA), encoded by YP_103502.1.
- ATP [cytosol] + H2O [cytosol] + Heptosyl-glucosyl-heptosyl-heptosyl-kdo2-lipidA [cytosol] → ADP [cytosol] + H+ [cytosol] + Phosphate [cytosol] + Heptosyl-glucosyl-heptosyl-heptosyl-kdo2-lipidA [periplasm]. Geobacter metallireucens modelified lipid A transport via ABC system (periplasm), encoded by YP_105056.1.
- Undecaprenyl phosphate-4-amino-4-deoxy-L-arabinose + Heptosyl-glucosyl-heptosyl-heptosyl-kdo2-lipidA → Undecaprenyl phosphate + 4-Amino-4-deoxy-L-arabinose modified core oligosaccharide lipid A (G. metallireducens, variant 1) in the periplasm. 4-amino-4-deoxy-L-arabinotransferase (LPS lipid A modification, periplasmic face of membrane)), encoded by YP_103044.1.
- ATP [cytosol] + H2O [cytosol] + 4-Amino-4-deoxy-L-arabinose modified core oligosaccharide lipid A (G. metallireducens, variant 1) [periplasm] → ADP [cytosol] + H+ [cytosol] + Phosphate [cytosol] + 4-Amino-4-deoxy-L-arabinose modified core oligosaccharide lipid A (G. metallireducens, variant 1) [extracellular space]. G. metallireducens core lipid A transport via ABC system (periplasm to extracellular), no gene assigned.
- Undecaprenyl phosphate [periplasm] → Undecaprenyl phosphate [cytosol]. Undecaprenyl phosphate transport (cytoplasm to periplasm), no gene assigned.
- Undecaprenyl phosphate + Uridine 5''-diphospho-{beta}-4-deoxy-4-formamido-L-arabinose → Undecaprenyl phosphate-4-amino-4-formyl-L-arabinose + UDP in the cytosol. Undecaprenyl phosphate-L-Ara4FN transferase, encoded by YP_103047.1.
- H2O + Undecaprenyl phosphate-4-amino-4-formyl-L-arabinose → Formate + Undecaprenyl phosphate-4-amino-4-deoxy-L-arabinose in the cytosol. Undecaprenyl phosphate-L-Ara4FN formylase, encoded by YP_103050.1.
- Undecaprenyl phosphate-4-amino-4-deoxy-L-arabinose [cytosol] → Undecaprenyl phosphate-4-amino-4-deoxy-L-arabinose [periplasm]. Transport (cytoplasm to periplasm), no gene assigned.
- ATP [cytosol] + H2O [cytosol] + KDO(2)-lipid (A) [cytosol] → ADP [cytosol] + H+ [cytosol] + Phosphate [cytosol] + KDO(2)-lipid (A) [periplasm]. Lipid A transport via ABC system (periplasm), encoded by YP_103507.1 or YP_105056.1.
- KDO(2)-lipid (A) [periplasm] → KDO(2)-lipid (A) [extracellular space]. Lipid A transport via vector (periplasm to extracellular), no gene assigned.
- Cis-hexadec-9-enoyl-[acyl-carrier protein] (n-C16:1) + KDO(2)-lipid IV(A) → Acyl carrier protein + KDO(2)-lipid IV(A) with palmitoleoyl in the cytosol. Endotoxin Synthesis (palmitoleoyl ACP), encoded by YP_104735.1.
- KDO(2)-lipid IV(A) with palmitoleoyl + Myristoyl-ACP (n-C14:0ACP) → Acyl carrier protein + Cold adapted KDO(2)-lipid (A) in the cytosol. Endotoxin Synthesis (myristoyl transferase), no gene assigned.
- ATP [cytosol] + H2O [cytosol] + Cold adapted KDO(2)-lipid (A) [cytosol] → ADP [cytosol] + H+ [cytosol] + Phosphate [cytosol] + Cold adapted KDO(2)-lipid (A) [periplasm]. Lipid (cold) A transport via ABC system (periplasm), encoded by YP_103507.1.
- Cold adapted KDO(2)-lipid (A) [periplasm] → Cold adapted KDO(2)-lipid (A) [extracellular space]. Cold lipid A transport via vector (periplasm to extracellular), no gene assigned.
- Sedoheptulose 7-phosphate → D-Glycero-D-manno-heptose 7-phosphate in the cytosol. Sedoheptulose 7-phosphate isomerase (EC 5.3.1.28), encoded by YP_103857.1 or YP_103994.1.
- ATP + D-Glycero-D-manno-heptose 7-phosphate → ADP + D-Glycero-D-manno-heptose 1,7-bisphosphate + H+ in the cytosol. D-glycero-D-manno-heptose 7-phosphate kinase, encoded by YP_101921.1 or YP_102235.1.
- D-Glycero-D-manno-heptose 1,7-bisphosphate + H2O → D-Glycero-D-manno-heptose 1-phosphate + Phosphate in the cytosol. D-glycero-D-manno-heptose 1,7-bisphosphate phosphatase, encoded by YP_103855.1 or YP_106510.1.
- ATP + D-Glycero-D-manno-heptose 1-phosphate + H+ → ADP-D-glycero-D-manno-heptose + Diphosphate in the cytosol. D-glycero-D-manno-hepose 1-phosphate adenyltransferase (EC 2.7.7.70), encoded by YP_101921.1 or YP_102235.1.
- ADP-D-glycero-D-manno-heptose → ADP-L-glycero-D-manno-heptose in the cytosol. ADP-D-glycero-D-manno-heptose epimerase (EC 5.1.3.20), encoded by YP_102234.1.
- NAD+ + UDP-D-glucuronate → CO2 + NADH + UDP-4-keto-pyranose in the cytosol. UDP-glucuronate C-4'' decarboxylase (EC 1.1.1.305), encoded by YP_103049.1.
- L-Glutamate + UDP-4-keto-pyranose ⇌ 2-Oxoglutarate + Uridine 5''-diphospho-{beta}-4-deoxy-4-amino-L-arabinose in the cytosol. UDP-4''-ketopentose:UDP-4-amino-4-deoxy-L-arabinose aminotransferase (EC 2.6.1.87), encoded by YP_103046.1.
- 10-Formyltetrahydrofolate + Uridine 5''-diphospho-{beta}-4-deoxy-4-amino-L-arabinose → H+ + 5,6,7,8-Tetrahydrofolate + Uridine 5''-diphospho-{beta}-4-deoxy-4-formamido-L-arabinose in the cytosol. UDP-L-Ara4N formyltransferase (EC 2.1.2.13), encoded by YP_103048.1.

Genes: YP_102234.1, YP_104735.1, YP_103500.1, YP_105056.1, YP_101921.1, YP_102235.1, YP_103855.1, YP_106510.1, YP_103680.1, YP_103756.1, YP_102116.1, YP_106506.1, YP_103502.1, YP_103838.1, YP_104590.1, YP_103310.1, YP_103044.1, YP_103507.1, YP_103182.1, YP_103754.1, YP_103857.1, YP_103994.1, YP_103836.1, YP_103185.1, YP_103183.1, YP_102329.1, YP_103049.1, YP_103046.1, YP_104086.1, YP_103048.1, YP_103050.1, YP_103047.1, YP_103286.1, YP_103455.1